Glycerophospholipid metabolism in Nereida ignava

Class: Membrane lipid metabolism. Proteins placed by automatic annotation (unreviewed entries).

Member: glycerol-3-phosphate dehydrogenase [NAD(P)(+)] (EC 1.1.1.94); glycerol-3-phosphate dehydrogenase (NAD(+)) (EC 1.1.1.8). Genes: gpsA (NIG5292_01228, A0A0U1NKH0)
  sn-glycerol 3-phosphate + NAD(+) = dihydroxyacetone phosphate + NADH + H(+) [RHEA:11092]
  sn-glycerol 3-phosphate + NADP(+) = dihydroxyacetone phosphate + NADPH + H(+) [RHEA:11096]
